Organism: Saccharum spontaneum

Inferred computationally, by protein orthology, from the curated rice pathway; names of forms and residue numbers follow that pathway's proteins.

Steps (the source gives no order):

Step 1. Expression of CINV1
Outputs: Homologues of CINV1
Location: cytosol
Where:
  Homologues of CINV1 = any of Sspon.04G0010440-2B, Sspon.04G0010440-3C

Step 2. Expression of DGL1
Outputs: Homologues of DGL1
Location: nucleoplasm
Where:
  Homologues of DGL1 = any of Sspon.02G0018050-2C, Sspon.02G0018050-3D

Step 3. Expression of ERF2
Outputs: Homologues of ERF2
Location: nucleoplasm
Where:
  Homologues of ERF2 = any of Sspon.04G0021960-1P, Sspon.04G0021960-3P

Step 4. Expression of GATB
Outputs: Homologues of GATB
Location: mitochondrial matrix
Where:
  Homologues of GATB = any of Sspon.06G0015180-1P, Sspon.06G0015180-1A, Sspon.06G0015180-3D

Step 5. Expression of GLU3
Outputs: Homologues of GLU3
Location: plasma membrane
Where:
  Homologues of GLU3 = any of Sspon.05G0007880-1A, Sspon.05G0007880-4D

Step 6. Expression of GNA1
Outputs: Sspon.02G0037120-2C
Location: cytosol

Step 7. Expression of SHB
Outputs: Sspon.07G0008840-2D
Location: nucleoplasm

Step 8. Expression of SPR1
Outputs: Homologues of SPR1
Location: mitochondrion
Where:
  Homologues of SPR1 = any of Sspon.03G0001120-1T, Sspon.03G0001120-1A

Step 9. Expression of TOP1
Outputs: Homologues of TOP1
Location: nucleoplasm
Where:
  Homologues of TOP1 = any of Sspon.06G0011170-1P, Sspon.06G0011170-2P, Sspon.06G0011170-1A

Step 10. Expression of ORC3
Outputs: Homologues of ORC3
Location: nucleoplasm
Where:
  Homologues of ORC3 = any of Sspon.02G0031550-2B, Sspon.02G0031550-1A, Sspon.02G0031550-3C

Step 11. Proteosomal degradation of IAA13
Inputs: Homologues of OsIAA13
Location: nucleoplasm
Where:
  Homologues of OsIAA13 = any of Sspon.01G0028160-2B, Sspon.01G0028160-1A, Sspon.01G0028160-4D

Step 12. Expression of LBD1-8
Outputs: Sspon.03G0029890-2C
Location: nucleoplasm
Positive regulators: Sspon.06G0019860-2C

Step 13. Binding of IAA13 to ARF19
Inputs: Sspon.06G0019860-2C + Homologues of OsIAA13
Outputs: ARF19:IAA13
Location: nucleoplasm
Inhibitors (-): IAA
Where:
  ARF19:IAA13 = complex of Sspon.06G0019860-2C, Homologues of OsIAA13
  IAA = indole-3-acetic acid

Genes (26): Sspon.01G0028160-1A, Sspon.01G0028160-2B, Sspon.01G0028160-4D, Sspon.02G0018050-2C, Sspon.02G0018050-3D, Sspon.02G0031550-1A, Sspon.02G0031550-2B, Sspon.02G0031550-3C, Sspon.02G0037120-2C, Sspon.03G0001120-1A, Sspon.03G0001120-1T, Sspon.03G0029890-2C, Sspon.04G0010440-2B, Sspon.04G0010440-3C, Sspon.04G0021960-1P, Sspon.04G0021960-3P, Sspon.05G0007880-1A, Sspon.05G0007880-4D, Sspon.06G0011170-1A, Sspon.06G0011170-1P, Sspon.06G0011170-2P, Sspon.06G0015180-1A, Sspon.06G0015180-1P, Sspon.06G0015180-3D, Sspon.06G0019860-2C, Sspon.07G0008840-2D

Name of the pathway: Primary root development
Plant Reactome R-SSP-9030654; GO: primary root development (GO:0080022)

Part of: Root structure development